A KEGG organism pathway
Organism: Acidocella sp. MX-AZ03 (Prokaryotes > Bacteria > Alphaproteobacteria > Acidocella)
Projected from a reference pathway through KEGG orthologs, so not all of it need apply to this organism.

Reactions
* L-Alanine <=> D-Alanine (R00401, EC 5.1.1.1). Catalysed by alanine racemase: alr (GT370_08920).
* D-Alanine => D-Alanyl-D-alanine. ATP + 2 D-Alanine <=> ADP + Orthophosphate + D-Alanyl-D-alanine (R01150, EC 6.3.2.4). Catalysed by D-alanine-D-alanine ligase: GT370_01725.
* D-Glutamine => D-Glutamate. D-Glutamine + H2O <=> D-Glutamate + Ammonia (R01579, EC 3.5.1.2). Catalysed by phosphoribosylformylglycinamidine synthase subunit PurQ / glutaminase: purQ (GT370_02005).
* D-Glutamate => UDP-N-acetylmuramoyl-L-alanyl-D-glutamate. ATP + UDP-N-acetylmuramoyl-L-alanine + D-Glutamate <=> ADP + Orthophosphate + UDP-N-acetylmuramoyl-L-alanyl-D-glutamate (R02783, EC 6.3.2.9). Catalysed by UDP-N-acetylmuramoylalanine--D-glutamate ligase: murD (GT370_01700).
* L-Glutamate <=> D-Glutamate (R00260, EC 5.1.1.3). Catalysed by glutamate racemase: murI (GT370_13570).
* D-Phenylalanine => Phenylpyruvate. D-Phenylalanine + H2O + Quinone <=> Phenylpyruvate + Ammonia + Hydroquinone (R01374, EC 1.4.5.1). Catalysed by D-amino-acid dehydrogenase: GT370_08915.
* LL-2,6-Diaminoheptanedioate <=> meso-2,6-Diaminoheptanedioate (R02735, EC 5.1.1.7). Catalysed by diaminopimelate epimerase: dapF (GT370_14065).
* meso-2,6-Diaminoheptanedioate => L-Lysine. meso-2,6-Diaminoheptanedioate <=> L-Lysine + CO2 (R00451, EC 4.1.1.20). Catalysed by diaminopimelate decarboxylase: lysA (GT370_02595).

The pathway described above: D-Amino acid metabolism - Acidocella sp. MX-AZ03
KEGG pathway acim00470
Class: Metabolism > Metabolism of other amino acids
